LPS lipid A biosynthesis in Capnocytophaga ochracea DSM 7271

Class: Bacterial outer membrane biogenesis. Proteins placed by automatic annotation (unreviewed entries).

Member: UDP-3-O-(3-hydroxymyristoyl)glucosamine N-acyltransferase (EC 2.3.1.191). Genes: lpxD (Coch_1755, C7M840)
  a UDP-3-O-[(3R)-3-hydroxyacyl]-alpha-D-glucosamine + a (3R)-hydroxyacyl-[ACP] = a UDP-2-N,3-O-bis[(3R)-3-hydroxyacyl]-alpha-D-glucosamine + holo-[ACP] + H(+) [RHEA:53836]
